One subsystem of phaeogem Chordaria linearis, a genome-scale metabolic model of Chordaria linearis: 6 reactions and 10 genes.

1. IDH (ambiguous)
   D-threo-isocitrate + NADP+ <-> 2-oxoglutarate + CO2 + NADPH  (cytosol)
   Genes: C_linearis_contig77_15277_1

2. L-glutamate:ferredoxin oxidoreductase (transaminating)
   2-oxoglutarate + L-glutamine + 2 a reduced ferredoxin [iron-sulfur] cluster + 2 H+ -> 2 L-glutamate + 2 an oxidized ferredoxin [iron-sulfur] cluster  (cytosol)
   Genes: (C_linearis_contig42_10466_1) or (C_linearis_contig4_9781_1)

3. Beta-ketoglutaric-isocitric carboxylase
   D-threo-isocitrate + NAD+ -> 2-oxoglutarate + CO2 + NADH  (cytosol)
   Genes: (C_linearis_contig25_6269_1) or (C_linearis_contig35_8949_1) or (C_linearis_contig25_6268_1)

4. ATP:pyruvate,orthophosphate phosphotransferase
   pyruvate + phosphate + ATP <-> H+ + phosphoenolpyruvate + AMP + diphosphate  (cytosol)
   Genes: C_linearis_contig165_3821_1

5. phosphoenolpyruvate carboxylase
   phosphoenolpyruvate + hydrogencarbonate -> phosphate + oxaloacetate  (cytosol)
   Genes: (C_linearis_contig23_5968_1) or (C_linearis_contig14_2941_1)

6. Citrate oxaloacetate-lyase ((pro-3S)-CH2COO- -> acetyl-CoA)
   acetyl-CoA + H2O + oxaloacetate -> citrate + CoA + H+  (cytosol)
   Genes: C_linearis_contig27_6859_1

Subsystem: L-glutamine biosynthesis III